A KEGG organism pathway
Organism: Vibrio nigripulchritudo (Prokaryotes > Bacteria > other Gammaproteobacteria > Vibrio)
Genes are placed on KEGG's reference pathway by orthology. The organism may not use every step.

## Reaction sequence 1
1. 3-Phospho-D-glycerate => 3-Phosphonooxypyruvate. 3-Phospho-D-glycerate + NAD+ <=> 3-Phosphonooxypyruvate + NADH + H+ (R01513, EC 1.1.1.95). Catalysed by D-3-phosphoglycerate dehydrogenase / 2-oxoglutarate reductase: serA (VIBNI_A0091), VIBNI_A1509, VIBNI_A1552, VIBNI_B0437, VIBNI_B1786, VIBNI_B1944.
2. 3-Phosphonooxypyruvate => O-Phospho-L-serine. O-Phospho-L-serine + 2-Oxoglutarate <=> 3-Phosphonooxypyruvate + L-Glutamate (R04173, EC 2.6.1.52). Catalysed by phosphoserine aminotransferase: serC (VIBNI_A0861), serC (VIBNI_A1128).
3. O-Phospho-L-serine => L-Serine. O-Phospho-L-serine + H2O <=> L-Serine + Orthophosphate (R00582, EC 3.1.3.3). Catalysed by phosphoserine phosphatase: serB (VIBNI_A0498).

## Reaction sequence 2 (genes listed for only part of it)
1. Glycine => L-Serine. 5,10-Methylenetetrahydrofolate + Glycine + H2O <=> Tetrahydrofolate + L-Serine (R00945, EC 2.1.2.1). Catalysed by glycine hydroxymethyltransferase: glyA (VIBNI_A2725), glyA (VIBNI_B0816).
2. L-Serine => Hydroxypyruvate. L-Serine + Glyoxylate <=> Hydroxypyruvate + Glycine (R00588, EC 2.6.1.45). Catalysed by alanine-glyoxylate transaminase / serine-glyoxylate transaminase / serine-pyruvate transaminase: VIBNI_A3034.
3. Hydroxypyruvate => D-Glycerate. D-Glycerate + NAD+ <=> Hydroxypyruvate + NADH + H+ (R01388, EC 1.1.1.29). Catalysed by glycerate dehydrogenase: hprA (VIBNI_A0442), hprA (VIBNI_A2935).
4. D-Glycerate => 2-Phospho-D-glycerate. Reaction R08572. No gene is listed for this step.
5. 2-Phospho-D-glycerate <=> Phosphoenolpyruvate. 2-Phospho-D-glycerate <=> Phosphoenolpyruvate + H2O (R00658, EC 4.2.1.11). Catalysed by enolase 1/2/3: eno (VIBNI_A0129).
6. Phosphoenolpyruvate => Oxaloacetate. Orthophosphate + Oxaloacetate <=> H2O + Phosphoenolpyruvate + CO2 (R00345, EC 4.1.1.31). Catalysed by phosphoenolpyruvate carboxylase: ppc (VIBNI_A3596).
7. Oxaloacetate => (S)-Malate. (S)-Malate + NAD+ <=> Oxaloacetate + NADH + H+ (R00342, EC 1.1.1.37). Catalysed by malate dehydrogenase: mdh (VIBNI_A2929).
8. (S)-Malate => L-Malyl-CoA. Reaction R01256. No gene is listed for this step.
9. L-Malyl-CoA => Glyoxylate. Reaction R00473. No gene is listed for this step.
10. Glyoxylate => Glycine. Reaction R00588 (VIBNI_A3034), as in step 2 of reaction sequence 2.

## Reaction sequence 3 (genes listed for only part of it)
1. Formaldehyde => Glycerone. Reaction R01440. No gene is listed for this step.
2. Glycerone => Glycerone phosphate. Reaction R01011. No gene is listed for this step.
3. Glycerone phosphate <=> D-Fructose 1,6-bisphosphate. D-Fructose 1,6-bisphosphate <=> Glycerone phosphate + D-Glyceraldehyde 3-phosphate (R01068, EC 4.1.2.13). Catalysed by fructose-bisphosphate aldolase, class II: fbaA (VIBNI_A0086), VIBNI_A0481, VIBNI_A2162.
4. D-Fructose 1,6-bisphosphate => D-Fructose 6-phosphate. D-Fructose 1,6-bisphosphate + H2O <=> D-Fructose 6-phosphate + Orthophosphate (R00762, EC 3.1.3.11). Catalysed by fructose-1,6-bisphosphatase II: glpX (VIBNI_A3612); fructose-1,6-bisphosphatase I: fbp (VIBNI_A3060).

## Further reactions
- Acetate <=> Acetyl phosphate. ATP + Acetate <=> ADP + Acetyl phosphate (R00315, EC 2.7.2.1). Catalysed by acetate kinase: ackA (VIBNI_A2401), ackA (VIBNI_B1211).
- Acetyl phosphate <=> Acetyl-CoA. Acetyl-CoA + Orthophosphate <=> CoA + Acetyl phosphate (R00230, EC 2.3.1.8). Catalysed by phosphate acetyltransferase: pta (VIBNI_B0182); phosphate acetyltransferase: pta (VIBNI_A2402).
- Acetate <=> Acetyl-CoA. ATP + Acetate + CoA <=> AMP + Diphosphate + Acetyl-CoA (R00235, EC 6.2.1.1). Catalysed by acetyl-CoA synthetase: acs (VIBNI_A3298).
- (2R)-3-Sulfolactate => 3-Sulfopyruvate. (2R)-3-Sulfolactate + NAD+ <=> 3-Sulfopyruvate + NADH + H+ (R07136, EC 1.1.1.37). Catalysed by malate dehydrogenase: mdh.
- D-Fructose 6-phosphate => D-Fructose 1,6-bisphosphate. ATP + D-Fructose 6-phosphate <=> ADP + D-Fructose 1,6-bisphosphate (R00756, EC 2.7.1.11). Catalysed by 6-phosphofructokinase 1: pfkA (VIBNI_A3252).
- L-Serine => 5,10-Methylenetetrahydromethanopterin. L-Serine + 5,6,7,8-Tetrahydromethanopterin <=> 5,10-Methylenetetrahydromethanopterin + Glycine + H2O (R09099, EC 2.1.2.1). Catalysed by glycine hydroxymethyltransferase: glyA.
- 2-Phospho-D-glycerate <=> 3-Phospho-D-glycerate (R01518, EC 5.4.2.11, 5.4.2.12). Catalysed by 2,3-bisphosphoglycerate-independent phosphoglycerate mutase: gpmI (VIBNI_A3631); 2,3-bisphosphoglycerate-dependent phosphoglycerate mutase: VIBNI_B0514.
- Formate => CO2. Formate + NAD+ <=> H+ + CO2 + NADH (R00519, EC 1.17.1.9). Catalysed by formate dehydrogenase major subunit: fdhA (VIBNI_A1716); formate dehydrogenase iron-sulfur subunit: fdhB (VIBNI_A1717); formate dehydrogenase subunit gamma: VIBNI_A1718.
- Pyruvate => Phosphoenolpyruvate. ATP + Pyruvate + H2O <=> AMP + Phosphoenolpyruvate + Orthophosphate (R00199, EC 2.7.9.2). Catalysed by pyruvate, water dikinase: ppsA (VIBNI_B0757).
- S-(Hydroxymethyl)glutathione => S-Formylglutathione. S-(Hydroxymethyl)glutathione + NAD+ <=> S-Formylglutathione + NADH + H+ (R06983, EC 1.1.1.284). Catalysed by S-(hydroxymethyl)glutathione dehydrogenase / alcohol dehydrogenase: frmA (VIBNI_A0638).
- S-Formylglutathione => Formate. S-Formylglutathione + H2O <=> Formate + Glutathione (R00527, EC 3.1.2.12). Catalysed by S-formylglutathione hydrolase: frmC (VIBNI_A0637).
- Methylamine => N-Methyl-L-glutamate. Methylamine + L-Glutamate <=> Ammonia + N-Methyl-L-glutamate (R01586, EC 2.1.1.21). Catalysed by methylamine---glutamate N-methyltransferase subunit C: VIBNI_B0538.
- Trimethylamine N-oxide => Trimethylamine. Trimethylamine + 2 Ferricytochrome c + H2O <=> Trimethylamine N-oxide + 2 Ferrocytochrome c + 2 H+ (R02560, EC 1.7.2.3). Catalysed by trimethylamine-N-oxide reductase (cytochrome c): torA (VIBNI_A1330); trimethylamine-N-oxide reductase (cytochrome c): torZ (VIBNI_B0809).

## Other genes on the map
- VIBNI_A1329: putative Pentahemic c-type cytochrome [K03532]
- torD (VIBNI_A2112): Chaperone protein torD [K03533]
- torY (VIBNI_B0808): Cytochrome c-type protein torY [K07821]

This pathway is Methane metabolism - Vibrio nigripulchritudo.
KEGG pathway vni00680
Class: Metabolism > Energy metabolism

## Modules complete in this genome
- Serine biosynthesis, glycerate-3P => serine (M00020)
